Organism: Solanum lycopersicum
Source: MapMan bin assignment (PLAZA 5.0)

Genes assigned to this bin (1):
- LOC101247025 (cyclic pyranopterin monophosphate synthase, mitochondrial)

MapMan bin: Coenzyme metabolism > molybdenum cofactor biosynthesis > precursor Z biosynthesis > accessory protein (CNX3)
Identifier: 7.1.1.2
Parent bin: Coenzyme metabolism > molybdenum cofactor biosynthesis > precursor Z biosynthesis
